Organism: Thiosulfativibrio zosterae. Proteins placed by automatic annotation (unreviewed entries).

Other members. Genes: lspA (THMIRHAT_05770, A0A6F8PL49)

Pathway: lipoprotein biosynthesis (signal peptide cleavage) (protein modification) in Thiosulfativibrio zosterae.
